(S)-allantoin degradation in Micromonospora pisi

Class: Nitrogen metabolism. Proteins placed by automatic annotation (unreviewed entries).

Sub-pathway: (S)-ureidoglycolate from allantoate (aminidohydrolase route)
Step 1 of 1: allantoicase (EC 3.5.3.4). Genes: alc (BDK92_5878, A0A495JR64)
  allantoate + H2O = (S)-ureidoglycolate + urea [RHEA:11016]
